MapMan bin: Cell wall organisation > hemicellulose > heteromannan > biosynthesis > mannan synthase activities
Species: Helianthus annuus
Database: MapMan bin assignment (PLAZA 5.0)
Identifier: 21.2.3.1.1
Parent bin: Cell wall organisation > hemicellulose > heteromannan > biosynthesis
Child terms with annotated genes: Cell wall organisation > hemicellulose > heteromannan > biosynthesis > mannan synthase activities > mannan synthase (CSLA) (13); Cell wall organisation > hemicellulose > heteromannan > biosynthesis > mannan synthase activities > mannan synthase (CSLD) (7)

Cell wall organisation > hemicellulose > heteromannan > biosynthesis > mannan synthase activities > mannan synthase (CSLA) (13):
HanXRQChr14g0452071, HanXRQChr13g0396931, HanXRQChr14g0432631, HanXRQChr14g0452041, HanXRQChr14g0456331, HanXRQChr14g0451941, HanXRQChr14g0452201, HanXRQChr14g0452061, HanXRQChr07g0197551, HanXRQChr14g0452051, HanXRQChr14g0452171, HanXRQChr02g0051641, HanXRQChr14g0452161

Cell wall organisation > hemicellulose > heteromannan > biosynthesis > mannan synthase activities > mannan synthase (CSLD) (7):
- HanXRQChr02g0054151
- HanXRQChr02g0059551
- HanXRQChr03g0088461
- HanXRQChr06g0172801
- HanXRQChr08g0237181
- HanXRQChr13g0398051
- HanXRQChr17g0538171
